Protein modification > phosphorylation > TKL protein kinase superfamily > MLK protein kinase families > protein kinase (MLK-I)
Medicago truncatula, MapMan bin assignment (PLAZA 5.0)

Identifier: 18.4.1.31.1
Parent bin: Protein modification > phosphorylation > TKL protein kinase superfamily > MLK protein kinase families

Genes assigned to this bin (2):
- Medtr5g009600
- Medtr8g027990
